A KEGG organism pathway
Organism: Acidianus hospitalis (Prokaryotes > Archaea > Thermoproteota > Acidianus)
The steps and any description are KEGG's general ones. This genome's genes are matched to them by orthology.

## Reaction sequence 1
Step 1: IMP => N6-(1,2-Dicarboxyethyl)-AMP. GTP + IMP + L-Aspartate <=> GDP + Orthophosphate + N6-(1,2-Dicarboxyethyl)-AMP (R01135, EC 6.3.4.4). Catalysed by adenylosuccinate synthase: Ahos_0766.
Step 2: N6-(1,2-Dicarboxyethyl)-AMP => AMP. N6-(1,2-Dicarboxyethyl)-AMP <=> Fumarate + AMP (R01083, EC 4.3.2.2). Catalysed by adenylosuccinate lyase: Ahos_0763.
Step 3: AMP <=> ADP. ATP + AMP <=> 2 ADP (R00127, EC 2.7.4.3). Catalysed by adenylate kinase: Ahos_0868; adenylate kinase: Ahos_0970.
Step 4: ADP <=> ATP. ATP + NDP <=> ADP + Nucleoside triphosphate (R00331, EC 2.7.4.6). Catalysed by nucleoside-diphosphate kinase: Ahos_0752.

## Reaction sequence 2 (genes listed for only part of it)
Step 1: 5-Phospho-alpha-D-ribose 1-diphosphate + L-Glutamine => 5-Phosphoribosylamine. 5-Phosphoribosylamine + Diphosphate + L-Glutamate <=> L-Glutamine + 5-Phospho-alpha-D-ribose 1-diphosphate + H2O (R01072, EC 2.4.2.14). Catalysed by amidophosphoribosyltransferase: Ahos_1113, Ahos_1114.
Step 2: 5-Phosphoribosylamine => 5'-Phosphoribosylglycinamide. ATP + 5-Phosphoribosylamine + Glycine <=> ADP + Orthophosphate + 5'-Phosphoribosylglycinamide (R04144, EC 6.3.4.13). Catalysed by phosphoribosylamine---glycine ligase: Ahos_1112.
Step 3: 5'-Phosphoribosylglycinamide => 5'-Phosphoribosyl-N-formylglycinamide. Formate + ATP + 5'-Phosphoribosylglycinamide <=> ADP + Orthophosphate + 5'-Phosphoribosyl-N-formylglycinamide (R06974, EC 6.3.1.21). Catalysed by phosphoribosylglycinamide formyltransferase 2: Ahos_0052.
Step 4: 5'-Phosphoribosyl-N-formylglycinamide => 2-(Formamido)-N1-(5'-phosphoribosyl)acetamidine. ATP + 5'-Phosphoribosyl-N-formylglycinamide + L-Glutamine + H2O <=> ADP + Orthophosphate + 2-(Formamido)-N1-(5'-phosphoribosyl)acetamidine + L-Glutamate (R04463, EC 6.3.5.3). Catalysed by phosphoribosylformylglycinamidine synthase subunit PurQ / glutaminase: Ahos_1116; phosphoribosylformylglycinamidine synthase subunit PurL: Ahos_1115.
Step 5: 2-(Formamido)-N1-(5'-phosphoribosyl)acetamidine => Aminoimidazole ribotide. ATP + 2-(Formamido)-N1-(5'-phosphoribosyl)acetamidine <=> ADP + Orthophosphate + Aminoimidazole ribotide (R04208, EC 6.3.3.1). Catalysed by phosphoribosylformylglycinamidine cyclo-ligase: Ahos_1111.
Step 6: Aminoimidazole ribotide => 5-Carboxyamino-1-(5-phospho-D-ribosyl)imidazole. ATP + Aminoimidazole ribotide + HCO3- <=> ADP + Orthophosphate + 5-Carboxyamino-1-(5-phospho-D-ribosyl)imidazole (R07404, EC 6.3.4.18). Catalysed by 5-(carboxyamino)imidazole ribonucleotide synthase: Ahos_0903.
Step 7: 5-Carboxyamino-1-(5-phospho-D-ribosyl)imidazole <=> 1-(5-Phospho-D-ribosyl)-5-amino-4-imidazolecarboxylate (R07405, EC 5.4.99.18). Catalysed by 5-(carboxyamino)imidazole ribonucleotide mutase: Ahos_0904.
Step 8: 1-(5-Phospho-D-ribosyl)-5-amino-4-imidazolecarboxylate <=> 1-(5'-Phosphoribosyl)-5-amino-4-(N-succinocarboxamide)-imidazole. ATP + 1-(5-Phospho-D-ribosyl)-5-amino-4-imidazolecarboxylate + L-Aspartate <=> ADP + Orthophosphate + 1-(5'-Phosphoribosyl)-5-amino-4-(N-succinocarboxamide)-imidazole (R04591, EC 6.3.2.6). Catalysed by phosphoribosylaminoimidazole-succinocarboxamide synthase: Ahos_1117.
Step 9: 1-(5'-Phosphoribosyl)-5-amino-4-(N-succinocarboxamide)-imidazole <=> 1-(5'-Phosphoribosyl)-5-amino-4-imidazolecarboxamide. 1-(5'-Phosphoribosyl)-5-amino-4-(N-succinocarboxamide)-imidazole <=> Fumarate + 1-(5'-Phosphoribosyl)-5-amino-4-imidazolecarboxamide (R04559, EC 4.3.2.2). Catalysed by adenylosuccinate lyase: Ahos_0763.
Step 10: 1-(5'-Phosphoribosyl)-5-amino-4-imidazolecarboxamide => 1-(5'-Phosphoribosyl)-5-formamido-4-imidazolecarboxamide. Formate + ATP + 1-(5'-Phosphoribosyl)-5-amino-4-imidazolecarboxamide <=> ADP + Orthophosphate + 1-(5'-Phosphoribosyl)-5-formamido-4-imidazolecarboxamide (R06975, EC 6.3.4.23). Catalysed by 5-formaminoimidazole-4-carboxamide-1-(beta)-D-ribofuranosyl 5'-monophosphate synthetase: Ahos_0764, Ahos_0765.
Step 11: 1-(5'-Phosphoribosyl)-5-formamido-4-imidazolecarboxamide <=> IMP. Reaction R01127. No gene is listed for this step.

## Reaction sequence 3
Step 1: ADP => dADP. dADP + Thioredoxin disulfide + H2O <=> Thioredoxin + ADP (R02017, EC 1.17.4.1). Catalysed by ribonucleoside-diphosphate reductase alpha chain: Ahos_1381.
Step 2: dADP <=> dATP. ATP + dADP <=> ADP + dATP (R01137, EC 2.7.4.6). Catalysed by nucleoside-diphosphate kinase: Ahos_0752.
Step 3: New starting compound: GDP => dGDP. dGDP + Thioredoxin disulfide + H2O <=> GDP + Thioredoxin (R02019, EC 1.17.4.1). Catalysed by ribonucleoside-diphosphate reductase alpha chain: Ahos_1381.
Step 4: dGDP <=> dGTP. ATP + dGDP <=> ADP + dGTP (R01857, EC 2.7.4.6). Catalysed by nucleoside-diphosphate kinase: Ahos_0752.
Step 5: New starting compound: CDP => dCDP. dCDP + Thioredoxin disulfide + H2O <=> Thioredoxin + CDP (R02024, EC 1.17.4.1). Catalysed by ribonucleoside-diphosphate reductase alpha chain: Ahos_1381.
Step 6: dCDP => dCTP. ATP + dCDP <=> ADP + dCTP (R02326, EC 2.7.4.6). Catalysed by nucleoside-diphosphate kinase: Ahos_0752.
Step 7: New starting compound: UDP => dUDP. dUDP + Thioredoxin disulfide + H2O <=> Thioredoxin + UDP (R02018, EC 1.17.4.1). Catalysed by ribonucleoside-diphosphate reductase alpha chain: Ahos_1381.
Step 8: dUDP => dUTP. ATP + dUDP <=> ADP + dUTP (R02331, EC 2.7.4.6). Catalysed by nucleoside-diphosphate kinase: Ahos_0752.

## Reaction sequence 4 (genes listed for only part of it)
Step 1: IMP => Xanthosine 5'-phosphate. Reaction R01130. No gene is listed for this step.
Step 2: Xanthosine 5'-phosphate => GMP. ATP + Xanthosine 5'-phosphate + Ammonia <=> AMP + Diphosphate + GMP (R01230, EC 6.3.5.2). Catalysed by GMP synthase (glutamine-hydrolysing): Ahos_2097, Ahos_1071. Alternatively: ATP + Xanthosine 5'-phosphate + L-Glutamine + H2O <=> AMP + Diphosphate + GMP + L-Glutamate (R01231, EC 6.3.5.2). Catalysed by GMP synthase (glutamine-hydrolysing): Ahos_2097, Ahos_1071.
Step 3: GMP <=> GDP. Reaction R00332. No gene is listed for this step.
Step 4: GDP <=> GTP. ATP + GDP <=> ADP + GTP (R00330, EC 2.7.4.6). Catalysed by nucleoside-diphosphate kinase: Ahos_0752.

## Further reactions
* D-Ribose 5-phosphate => 5-Phospho-alpha-D-ribose 1-diphosphate. ATP + D-Ribose 5-phosphate <=> AMP + 5-Phospho-alpha-D-ribose 1-diphosphate (R01049, EC 2.7.6.1). Catalysed by ribose-phosphate pyrophosphokinase: Ahos_1245.
* dAMP <=> dADP. ATP + dAMP <=> ADP + dADP (R01547, EC 2.7.4.3). Catalysed by adenylate kinase: Ahos_0868; adenylate kinase: Ahos_0970.
* ADP => P1,P4-Bis(5'-adenosyl)tetraphosphate. ADP + ATP <=> Orthophosphate + P1,P4-Bis(5'-adenosyl)tetraphosphate (R00126, EC 2.7.7.53). Catalysed by ATP adenylyltransferase: Ahos_0771.
* ATP => ADP. ATP + H2O <=> ADP + Orthophosphate (R00086, EC 3.6.1.15). Catalysed by nucleoside-triphosphatase: Ahos_0262.
* ATP => 3',5'-Cyclic AMP. ATP <=> 3',5'-Cyclic AMP + Diphosphate (R00089, EC 4.6.1.1). Catalysed by adenylate cyclase, class 2: Ahos_0775.
* dGTP => dGMP. dGTP + H2O <=> dGMP + Diphosphate (R01855, EC 3.6.1.-). Catalysed by XTP/dITP diphosphohydrolase: Ahos_0697.
* N6-Succino-2-amino-2'-deoxyadenylate => dZMP. N6-Succino-2-amino-2'-deoxyadenylate <=> dZMP + Fumarate (R12851, EC 4.3.2.2). Catalysed by adenylosuccinate lyase: Ahos_0763.
* dZDP => dZTP. dZDP + ATP <=> dZTP + ADP (R12853, EC 2.7.4.6). Catalysed by nucleoside-diphosphate kinase: Ahos_0752.
* Guanosine 3'-diphosphate 5'-triphosphate <=> Guanosine 3',5'-bis(diphosphate). Guanosine 3'-diphosphate 5'-triphosphate + H2O <=> Guanosine 3',5'-bis(diphosphate) + Orthophosphate (R03409, EC 3.6.1.11, 3.6.1.40). Catalysed by exopolyphosphatase / guanosine-5'-triphosphate,3'-diphosphate pyrophosphatase: Ahos_0454.
* GTP => 3',5'-Cyclic GMP. GTP <=> 3',5'-Cyclic GMP + Diphosphate (R00434, EC 4.6.1.1). Catalysed by adenylate cyclase, class 2: Ahos_0775.
* ITP => IDP. ITP + H2O <=> IDP + Orthophosphate (R00719, EC 3.6.1.73). Catalysed by inosine/xanthosine triphosphatase: Ahos_2310, Ahos_2043.
* IDP <=> ITP. ATP + IDP <=> ADP + ITP (R00722, EC 2.7.4.6). Catalysed by nucleoside-diphosphate kinase: Ahos_0752.
* ITP => IMP. ITP + H2O <=> IMP + Diphosphate (R00720, EC 3.6.1.66). Catalysed by XTP/dITP diphosphohydrolase: Ahos_0697.
* ADP-ribose => D-Ribose 5-phosphate. ADP-ribose + H2O <=> AMP + D-Ribose 5-phosphate (R01054, EC 3.6.1.13, 3.6.1.-). Catalysed by ADP-ribose diphosphatase: Ahos_2337.
* alpha-D-Ribose 1-phosphate <=> D-Ribose 5-phosphate (R01057, EC 5.4.2.2). Catalysed by phosphomannomutase / phosphoglucomutase: Ahos_0595.
* XTP => Xanthosine 5'-phosphate. XTP + H2O <=> Xanthosine 5'-phosphate + Diphosphate (R02720, EC 3.6.1.66). Catalysed by XTP/dITP diphosphohydrolase: Ahos_0697.
* dIDP <=> dITP. ATP + dIDP <=> ADP + dITP (R03530, EC 2.7.4.6). Catalysed by nucleoside-diphosphate kinase: Ahos_0752.
* dITP => 2'-Deoxyinosine 5'-phosphate. dITP + H2O <=> 2'-Deoxyinosine 5'-phosphate + Diphosphate (R03531, EC 3.6.1.66). Catalysed by XTP/dITP diphosphohydrolase: Ahos_0697.
* Adenylyl sulfate => P1,P4-Bis(5'-adenosyl)tetraphosphate. Adenylyl sulfate + ATP <=> Sulfate + P1,P4-Bis(5'-adenosyl)tetraphosphate (R01618, EC 2.7.7.53). Catalysed by ATP adenylyltransferase: Ahos_0771.

This pathway is Purine metabolism - Acidianus hospitalis.
KEGG pathway aho00230
Class: Metabolism > Nucleotide metabolism

## Modules complete in this genome
* Adenine ribonucleotide biosynthesis, IMP => ADP,ATP (M00049)
* PRPP biosynthesis, ribose-5P => PRPP (M00005)
